Lipoprotein biosynthesis (N-acyl transfer) in Treponema phagedenis

Class: Protein modification. Proteins placed by automatic annotation (unreviewed entries).

Member: apolipoprotein N-acyltransferase (EC 2.3.1.269). Genes: lnt (TPHV1_510049, A0A0B7GZB8), lnt (TPHV1_70085, A0A0B7GZY8)
  N-terminal S-1,2-diacyl-sn-glyceryl-L-cysteinyl-[lipoprotein] + a glycerophospholipid = N-acyl-S-1,2-diacyl-sn-glyceryl-L-cysteinyl-[lipoprotein] + a 2-acyl-sn-glycero-3-phospholipid + H(+) [RHEA:48228]
